Drug metabolism in Oncorhynchus tshawytscha (part 4 of 4)
Subsystem of 74940 (GEMsforTrophicLevels), a genome-scale metabolic model of Oncorhynchus tshawytscha. It holds 540 reactions and 110 genes.

reaction | equation | compartment | EC | gene rule | PMID
4HMDGLUCitr | 4-OH-midazolam-glucuronide [endoplasmic reticulum] <=> 4-OH-midazolam-glucuronide [cytosol] | several | - | - | -
4OHMDZhr: oxidation of midazolam to 4-OH-midazolam in hepatocytes | H+ + NADPH + O2 + Midazolam => H2O + NADP+ + 4-OH-midazolam | endoplasmic reticulum | 1.14.13.-, 1.14.14.1 | LOC112241748 or ENSOTSG00005016862 or ENSOTSG00005017587 or ENSOTSG00005020556 or ENSOTSG00005047781 or LOC112214885 or ENSOTSG00005047783 or LOC121841882 | 8689807, 3196361, 8185679, 18256203, 17635335
4OHMDZitr | 4-OH-midazolam [endoplasmic reticulum] <=> 4-OH-midazolam [cytosol] | several | - | - | -
4OHMDZtev: efflux of 4-OH-midazolam into hepatic vein | 4-OH-midazolam [cytosol] <=> 4-OH-midazolam [extracellular] | several | - | - | 18256203, 7199324
6AHGLZABCt: excretion of 6-alpha-OH-gliclazide into bile | ATP [cytosol] + H2O [cytosol] + 6-alpha-OH-gliclazide [cytosol] => ADP [cytosol] + H+ [cytosol] + Pi [cytosol] + 6-alpha-OH-gliclazide [extracellular] | several | - | - | 1794262
6AHGLZtev: excretion of 6-alpha-OH-gliclazide into hepatic vein | 6-alpha-OH-gliclazide [cytosol] <=> 6-alpha-OH-gliclazide [extracellular] | several | - | - | 8825191
6AHGLZhr: oxidation of gliclazide to 6-alpha-OH-gliclazide in hepatocytes | H+ + NADPH + O2 + Gliclazide => H2O + NADP+ + 6-alpha-OH-gliclazide | endoplasmic reticulum | - | - | 18204476, 1794262, 17517049, 8825191, 3984386
6AHGLZitr | 6-alpha-OH-gliclazide [endoplasmic reticulum] <=> 6-alpha-OH-gliclazide [cytosol] | several | - | - | -
6CSMVhep: oxidation of 6-exomethylene simvastatin to 6-beta-hydroxy carboxy simvastatin lactone form | NADPH + 2 O2 + 6'-exomethylene-simvastatin-lactone form => H2O2 + NADP+ + 6'-beta-carboxy-simvastatin-lactone form | endoplasmic reticulum | 1.14.13.-, 1.14.14.1 | LOC112241748 or ENSOTSG00005016862 or ENSOTSG00005017587 or ENSOTSG00005020556 or ENSOTSG00005047781 or LOC112214885 or ENSOTSG00005047783 or LOC121841882 | 9321523, 9804052, 1976071, 1971563, 15998357, 9217719, 16388406
6HMSMVhep: oxidation of 6-exomethylene simvastatin to 6-beta-hydroxy methyl simvastatin | H+ + H2O + NADPH + O2 + 6'-exomethylene-simvastatin-lactone form => H2O2 + NADP+ + 6'-beta-hydroxy-methyl-simvastatin-lactone form | endoplasmic reticulum | 1.14.13.-, 1.14.14.1 | LOC112241748 or ENSOTSG00005016862 or ENSOTSG00005017587 or ENSOTSG00005020556 or ENSOTSG00005047781 or LOC112214885 or ENSOTSG00005047783 or LOC121841882 | 9321523, 9804052, 1976071, 1971563, 15998357, 9217719, 16388406
6HSMVACIDhep: conversion of 6-beta-hydroxy simvastatin lactone to acid form | H2O + 6'-beta-hydroxy simvastatin lactone => H+ + 6'-beta-hydroxy simvastatin acid | cytosol | 3.1.1.2 | LOC112225380 | 1976071, 9321523
6HSMVACIDteb: efflux of 6-beta-hydroxy simvastatin acid into bile | ATP [cytosol] + H2O [cytosol] + 6'-beta-hydroxy simvastatin acid [cytosol] => ADP [cytosol] + H+ [cytosol] + Pi [cytosol] + 6'-beta-hydroxy simvastatin acid [extracellular] | several | - | - | 19482594, 16321621, 15497697
6HSMVhep: oxidation of simvastatin to 6-beta-hydroxy simvastatin | H+ + NADPH + O2 + simvastatin lactone form => H2O + NADP+ + 6'-beta-hydroxy simvastatin lactone | endoplasmic reticulum | 1.14.13.-, 1.14.14.1 | LOC112241748 or ENSOTSG00005016862 or ENSOTSG00005017587 or ENSOTSG00005020556 or ENSOTSG00005047781 or LOC112214885 or ENSOTSG00005047783 or LOC121841882 | 9321523, 9804052, 1976071, 1971563, 15998357, 9217719, 16388406
6HSMVitr | 6'-beta-hydroxy simvastatin lactone [endoplasmic reticulum] <=> 6'-beta-hydroxy simvastatin lactone [cytosol] | several | - | - | -
6MSMVhep: oxidation of simvastatin to 6-exomethylene lactone form | H+ + NADPH + O2 + simvastatin lactone form => 2 H2O + NADP+ + 6'-exomethylene-simvastatin-lactone form | endoplasmic reticulum | 1.14.13.-, 1.14.14.1 | LOC112241748 or ENSOTSG00005016862 or ENSOTSG00005017587 or ENSOTSG00005020556 or ENSOTSG00005047781 or LOC112214885 or ENSOTSG00005047783 or LOC121841882 | 9321523, 9804052, 1976071, 1971563, 15998357, 9217719, 16388406
7AHGLZABCt: excretion of 7-alpha-OH-gliclazide into bile | ATP [cytosol] + H2O [cytosol] + 7-alpha-OH-gliclazide [cytosol] => ADP [cytosol] + H+ [cytosol] + Pi [cytosol] + 7-alpha-OH-gliclazide [extracellular] | several | - | - | 1794262
7AHGLZtev: excretion of 7-alpha-OH-gliclazide into hepatic vein | 7-alpha-OH-gliclazide [cytosol] <=> 7-alpha-OH-gliclazide [extracellular] | several | - | - | 8825191
7AHGLZhr: oxidation of gliclazide to 7-alpha-OH-gliclazide in hepatocytes | H+ + NADPH + O2 + Gliclazide => H2O + NADP+ + 7-alpha-OH-gliclazide | endoplasmic reticulum | - | - | 18204476, 1794262, 17517049, 8825191, 3984386
7AHGLZitr | 7-alpha-OH-gliclazide [endoplasmic reticulum] <=> 7-alpha-OH-gliclazide [cytosol] | several | - | - | -
ACMPtu: efflux of acetaminophen by P-gp from the enterocytes into lumen | ATP [cytosol] + H2O [cytosol] + acetaminophen/paracetamol [cytosol] => ADP [cytosol] + H+ [cytosol] + Pi [cytosol] + acetaminophen/paracetamol [extracellular] | several | 3.6.3.44 | LOC112225560 | 16930294, 20955690
ACMPdt: uptake of acetaminophen by enterocytes | acetaminophen/paracetamol [extracellular] <=> acetaminophen/paracetamol [cytosol] | several | - | - | 8165189, 34689
ACMPitr | acetaminophen/paracetamol [cytosol] <=> acetaminophen/paracetamol [endoplasmic reticulum] | several | - | - | -
ACMPGLUChr: glucuronidation of acetaminophen in hepatocytes | UDP-glucuronate + acetaminophen/paracetamol => H+ + UDP + Acetaminophen glucuronide | endoplasmic reticulum | 2.4.1.17 | ENSOTSG00005003083 or LOC112227989 or ugt5g1 or LOC121838783 or ENSOTSG00005010957 or LOC112264051 or LOC112263651 or ENSOTSG00005011233 or ENSOTSG00005012889 or ENSOTSG00005022059 or LOC112257733 or ENSOTSG00005023970 or ENSOTSG00005030364 or ENSOTSG00005037564 or ENSOTSG00005040731 or ENSOTSG00005040732 or ENSOTSG00005040734 or LOC112221769 or ENSOTSG00005043224 or ENSOTSG00005043225 or LOC112225202 or LOC112223797 or ENSOTSG00005046960 or ENSOTSG00005046961 or ENSOTSG00005046962 | 11714888, 11215692
ACMPGLUitr | Acetaminophen glucuronide [endoplasmic reticulum] <=> Acetaminophen glucuronide [cytosol] | several | - | - | -
NAPQIhr | H+ + NADPH + O2 + acetaminophen/paracetamol => 2 H2O + NADP+ + NAPQI | endoplasmic reticulum | - | - | -
TMACMPhr | 5 H+ + 6 NADPH + O2 + SAM + NAPQI + PAPS => 5 H2O + 6 NADP+ + SAH + thiomethyl-conjugate-acetaminophen + PAP | endoplasmic reticulum | - | - | -
GTACMPhr: glucuronidation of thiomethyl-acetaminophen conjugate in hepatocytes | UDP-glucuronate + thiomethyl-conjugate-acetaminophen => H+ + UDP + glucuronide-thiomethyl-acetaminophen conjugate | endoplasmic reticulum | - | - | 1026559
THSACMPhr: formation of thiomethyl-sulphoxide-conjugate of acetaminophen in hepatocytes | H+ + NADPH + O2 + thiomethyl-conjugate-acetaminophen => H2O + NADP+ + thiomethyl-sulphoxide-conjugate-acetaminophen | endoplasmic reticulum | - | - | 11215692
TSACMGLUChr: glucuronidation of thiomethyl-sulphoxide-conjugate of acetaminophen in hepatocytes | UDP-glucuronate + thiomethyl-sulphoxide-conjugate-acetaminophen => H+ + UDP + thiomethyl-sulphoxide-acetaminophen-glucuronide | endoplasmic reticulum | - | - | 1026559
THSACMPitr | thiomethyl-sulphoxide-conjugate-acetaminophen [endoplasmic reticulum] <=> thiomethyl-sulphoxide-conjugate-acetaminophen [cytosol] | several | - | - | -
TMACMPitr | thiomethyl-conjugate-acetaminophen [endoplasmic reticulum] <=> thiomethyl-conjugate-acetaminophen [cytosol] | several | - | - | -
AM19CSALThr: alternative pathway for formation of AM19 from AM1 in hepatocytes | H+ + NADPH + O2 + AM1 (cyclosporine) => H2O + NADP+ + AM19 (cyclosporine) | endoplasmic reticulum | 1.14.13.-, 1.14.14.1 | LOC112241748 or ENSOTSG00005016862 or ENSOTSG00005017587 or ENSOTSG00005020556 or ENSOTSG00005047781 or LOC112214885 or ENSOTSG00005047783 or LOC121841882 | 8595701
AM19CSitr | AM19 (cyclosporine) [endoplasmic reticulum] <=> AM19 (cyclosporine) [cytosol] | several | - | - | -
AM19CSteb: efflux of AM19-cyclosporine into bile | ATP [cytosol] + H2O [cytosol] + AM19 (cyclosporine) [cytosol] => ADP [cytosol] + H+ [cytosol] + Pi [cytosol] + AM19 (cyclosporine) [extracellular] | several | - | - | 8361996, 8595701, 3276417, 1788988
Am19CStev: efflux of AM19-cyclosporine into hepatic vein | AM19 (cyclosporine) [cytosol] <=> AM19 (cyclosporine) [extracellular] | several | - | - | 8361996, 8595701, 3276417, 1788988
AM19CShr: oxidation of AM9 to AM19 (cyclosporine) in hepatocytes | H+ + NADPH + O2 + AM9 (cyclosporine) => H2O + NADP+ + AM19 (cyclosporine) | endoplasmic reticulum | - | - | 8361996, 2568911, 10503812
AM1A4NCShc: demethylation of AM1A to AM1A4N in hepatocytes | H+ + SAH + AM1A (cyclosporine) => SAM + AM1A4N (cyclosporine) | cytosol | - | - | 8361996, 2568911, 10503812
AM1A4NCSteb: efflux of AM1A4N-cyclosporine into bile | ATP [cytosol] + H2O [cytosol] + AM1A4N (cyclosporine) [cytosol] => ADP [cytosol] + H+ [cytosol] + Pi [cytosol] + AM1A4N (cyclosporine) [extracellular] | several | - | - | 1788988, 8361996, 8595701, 3276417
AM1ACCShr: oxidation of AM1c to AM1Ac in hepatocytes (alternative mechanism) | O2 + AM1c (cyclosporine) => H+ + H2O + AM1Ac (cyclosporine) | endoplasmic reticulum | - | - | 8595701, 8361996
AM1ACShr: formation of AM1A-cyclosporine in hepatocytes | NADPH + O2 + AM1AL (cyclosporine) => H2O + NADP+ + AM1A (cyclosporine) | endoplasmic reticulum | - | - | 8361996, 2568911, 10503812
AM1ACSitr | AM1A (cyclosporine) [endoplasmic reticulum] <=> AM1A (cyclosporine) [cytosol] | several | - | - | -
AM1ACSteb: efflux of AM1A-cyclosporine into bile | ATP [cytosol] + H2O [cytosol] + AM1A (cyclosporine) [cytosol] => ADP [cytosol] + H+ [cytosol] + Pi [cytosol] + AM1A (cyclosporine) [extracellular] | several | - | - | 8361996, 8595701, 3276417, 1788988
AM1ACStep: efflux of AM1A (cyclosporine) into portal blood | AM1A (cyclosporine) [cytosol] <=> AM1A (cyclosporine) [extracellular] | several | - | - | 8849485, 1389941, 8361996, 8595701
AM1ALCShr: formation of AM1AL-cyclosporine in hepatocytes | NADP+ + AM1 (cyclosporine) => H+ + NADPH + AM1AL (cyclosporine) | cytosol | - | - | 8361996, 2568911, 10503812
AM1ALCSteb: efflux of AM1AL-cyclosporine into bile | ATP [cytosol] + H2O [cytosol] + AM1AL (cyclosporine) [cytosol] => ADP [cytosol] + H+ [cytosol] + Pi [cytosol] + AM1AL (cyclosporine) [extracellular] | several | - | - | 1788988, 8361996, 8595701, 3276417
AM1ALCStep: efflux of AM1AL (cyclosporine) into portal blood | AM1AL (cyclosporine) [cytosol] <=> AM1AL (cyclosporine) [extracellular] | several | - | - | 8849485, 1389941, 8361996, 8595701
AM1ALCSitr | AM1AL (cyclosporine) [cytosol] <=> AM1AL (cyclosporine) [endoplasmic reticulum] | several | - | - | -
AM1C4N9CShc: demethylation of AM1c9 to AM1c4N9 in hepatocytes (alternative mechanism) | H+ + SAH + AM1c9 (cyclosporine) => SAM + AM1c4N9 (cyclosporine) | cytosol | - | - | 8595701, 8361996
AM1C4N9CSteb: efflux of AM1c4N9-cyclosporine into bile | ATP [cytosol] + H2O [cytosol] + AM1c4N9 (cyclosporine) [cytosol] => ADP [cytosol] + H+ [cytosol] + Pi [cytosol] + AM1c4N9 (cyclosporine) [extracellular] | several | - | - | 1788988, 8361996, 8595701, 3276417
AM1C9CShr: oxidation of AM1c to AM1c9 in hepatocytes (alternative mechanism) | H+ + NADPH + O2 + AM1c (cyclosporine) => H2O + NADP+ + AM1c9 (cyclosporine) | endoplasmic reticulum | - | - | 8595701, 8361996
AM1C9CSitr | AM1c9 (cyclosporine) [endoplasmic reticulum] <=> AM1c9 (cyclosporine) [cytosol] | several | - | - | -
AM1C9CSteb: efflux of AM1c9-cyclosporine into bile | ATP [cytosol] + H2O [cytosol] + AM1c9 (cyclosporine) [cytosol] => ADP [cytosol] + H+ [cytosol] + Pi [cytosol] + AM1c9 (cyclosporine) [extracellular] | several | - | - | 8361996, 8595701, 3276417, 1788988
AM1C9CStev: efflux of AM1c9-cyclosporine into hepatic vein | AM1c9 (cyclosporine) [cytosol] <=> AM1c9 (cyclosporine) [extracellular] | several | - | - | 8361996, 8595701, 3276417, 1788988
AM1CCShr: oxidation of cyclosporine to AM1c in hepatocytes | H+ + NADPH + O2 + cyclosporine => H2O + NADP+ + AM1c (cyclosporine) | endoplasmic reticulum | - | - | 8361996, 2568911, 10503812
AM1CGLChr: glucuronidation of AM1c in hepatocytes | UDP-glucuronate + AM1c (cyclosporine) => H+ + UDP + AM1c-glucuronide (cyclosporine) | endoplasmic reticulum | - | - | 8361996
AM1CCSitr | AM1c (cyclosporine) [endoplasmic reticulum] <=> AM1c (cyclosporine) [cytosol] | several | - | - | -
AM1CCSteb: efflux of AM1c-cyclosporine into bile | ATP [cytosol] + H2O [cytosol] + AM1c (cyclosporine) [cytosol] => ADP [cytosol] + H+ [cytosol] + Pi [cytosol] + AM1c (cyclosporine) [extracellular] | several | - | - | 8361996, 8595701, 3276417, 1788988
AM1CCStev: efflux of AM1c-cyclosporine into hepatic vein | AM1c (cyclosporine) [cytosol] <=> AM1c (cyclosporine) [extracellular] | several | - | - | 8361996, 8595701, 3276417, 1788988
AM1CSAhr: oxidation of cyclosporine to AM1 in hepatocytes | H+ + NADPH + O2 + cyclosporine => H2O + NADP+ + AM1 (cyclosporine) | endoplasmic reticulum | 1.14.13.-, 1.14.14.1 | LOC112241748 or ENSOTSG00005016862 or ENSOTSG00005017587 or ENSOTSG00005020556 or ENSOTSG00005047781 or LOC112214885 or ENSOTSG00005047783 or LOC121841882 | 8361996, 2568911, 10503812
AM1CSAitr | AM1 (cyclosporine) [endoplasmic reticulum] <=> AM1 (cyclosporine) [cytosol] | several | - | - | -
AM1CSAtep: efflux of AM1 (cyclosporine) into portal blood | AM1 (cyclosporine) [cytosol] <=> AM1 (cyclosporine) [extracellular] | several | - | - | 8849485, 1389941, 8361996, 8595701
Am1CSAteb: efflux of AM1-cyclosporine into bile | ATP [cytosol] + H2O [cytosol] + AM1 (cyclosporine) [cytosol] => ADP [cytosol] + H+ [cytosol] + Pi [cytosol] + AM1 (cyclosporine) [extracellular] | several | - | - | 8361996, 8595701, 3276417, 1788988
AM4N9CShc: demethylation of AM9 to AM4N9 in hepatocytes | H+ + SAH + AM9 (cyclosporine) => SAM + AM4N9 (cyclosporine) | cytosol | - | - | 8361996, 2568911, 10503812
AM4N9CStev: efflux of AM4N9-cyclosporine into hepatic vein | AM4N9 (cyclosporine) [cytosol] <=> AM4N9 (cyclosporine) [extracellular] | several | - | - | 8361996, 8595701, 3276417, 1788988
AM4NC9CSteb: efflux of AM4N9-cyclosporine into bile | ATP [cytosol] + H2O [cytosol] + AM4N9 (cyclosporine) [cytosol] => ADP [cytosol] + H+ [cytosol] + Pi [cytosol] + AM4N9 (cyclosporine) [extracellular] | several | - | - | 8361996, 8595701, 3276417, 1788988
AM4N9CSitr | AM4N9 (cyclosporine) [endoplasmic reticulum] <=> AM4N9 (cyclosporine) [cytosol] | several | - | - | -
AM4N9CShr: oxidation of AM4N to AM4N9 in hepatocytes | H+ + NADPH + O2 + AM4N (cyclosporine) => H2O + NADP+ + AM4N9 (cyclosporine) | endoplasmic reticulum | - | - | 8361996, 2568911, 10503812
AM4NCShr: demethylation of cyclosporine to AM4N in hepatocytes | H+ + SAH + cyclosporine => SAM + AM4N (cyclosporine) | cytosol | - | - | 8361996, 2568911, 10503812
AM4NCSteb: efflux of AM4N-cyclosporine into bile | ATP [cytosol] + H2O [cytosol] + AM4N (cyclosporine) [cytosol] => ADP [cytosol] + H+ [cytosol] + Pi [cytosol] + AM4N (cyclosporine) [extracellular] | several | - | - | 8361996, 8595701, 3276417, 1788988
AM4NCStep: efflux of AM4N (cyclosporine) into portal blood | AM4N (cyclosporine) [cytosol] <=> AM4N (cyclosporine) [extracellular] | several | - | - | 8849485, 1389941, 8361996, 8595701
AM4NCSitr | AM4N (cyclosporine) [cytosol] <=> AM4N (cyclosporine) [endoplasmic reticulum] | several | - | - | -
AM9CSAhr: oxidation of cyclosporine to AM9 in hepatocytes | H+ + NADPH + O2 + cyclosporine => H2O + NADP+ + AM9 (cyclosporine) | endoplasmic reticulum | 1.14.13.-, 1.14.14.1 | LOC112241748 or ENSOTSG00005016862 or ENSOTSG00005017587 or ENSOTSG00005020556 or ENSOTSG00005047781 or LOC112214885 or ENSOTSG00005047783 or LOC121841882 | 8361996, 2568911, 10503812
AM9CSAitr | AM9 (cyclosporine) [endoplasmic reticulum] <=> AM9 (cyclosporine) [cytosol] | several | - | - | -
AM9CSAteb: efflux of AM9-cyclosporine into bile | ATP [cytosol] + H2O [cytosol] + AM9 (cyclosporine) [cytosol] => ADP [cytosol] + H+ [cytosol] + Pi [cytosol] + AM9 (cyclosporine) [extracellular] | several | - | - | 8361996, 8595701, 3276417, 1788988
AM9CSAtep: efflux of AM9 (cyclosporine) into portal blood | AM9 (cyclosporine) [cytosol] <=> AM9 (cyclosporine) [extracellular] | several | - | - | 8849485, 1389941, 8361996, 8595701
CRVS1M24hc: hydroxylation of cerivastatin-M1 to M24 in hepatocytes | H+ + NADPH + O2 + cerivastatin-M1 => H2O + NADP+ + cerivastatin-M24 | endoplasmic reticulum | 1.14.14.1, 1.14.13.- | LOC112241748 or ENSOTSG00005016862 or ENSOTSG00005017587 or ENSOTSG00005020556 or ENSOTSG00005047781 or LOC112214885 or ENSOTSG00005047783 or LOC121841882 | 10976657, 12433802, 9172950, 20739906, 9804052, 11129127
CRVSM24itr | cerivastatin-M24 [endoplasmic reticulum] <=> cerivastatin-M24 [cytosol] | several | - | - | -
CRVSM24tev: exit of cerivastatin-M24 into hepatic vein | cerivastatin-M24 [cytosol] <=> cerivastatin-M24 [extracellular] | several | - | - | 10976657
CRVS1tev: exit of cerivastatin-M1 into hepatic vein | cerivastatin-M1 [cytosol] <=> cerivastatin-M1 [extracellular] | several | - | - | 10976657
CRVS23M24hc: demethylation of cerivastatin-M23 to M24 in hepatocytes | 2 H+ + NADPH + O2 + SAH + cerivastatin-M23 => H2O2 + NADP+ + SAM + cerivastatin-M24 | endoplasmic reticulum | 1.14.14.1, 1.14.13.- | LOC112241748 or ENSOTSG00005016862 or ENSOTSG00005017587 or ENSOTSG00005020556 or ENSOTSG00005047781 or LOC112214885 or ENSOTSG00005047783 or LOC121841882 | 10976657, 12433802, 9172950, 20739906, 9804052, 11129127
CRVSATPthc: cerivastatin uptake by hepatocytes by active transport | ATP [cytosol] + H2O [cytosol] + cerivastatin [extracellular] => ADP [cytosol] + H+ [cytosol] + Pi [cytosol] + cerivastatin [cytosol] | several | - | - | 10976657
CRVSATPtu: efflux of cerivastatin by P-gp or BCRP from the enterocytes into lumen | ATP [cytosol] + H2O [cytosol] + cerivastatin [cytosol] => ADP [cytosol] + H+ [cytosol] + Pi [cytosol] + cerivastatin [extracellular] | several | 3.6.3.44 | LOC112225560 | 20103563
CRVStu: cerivastatin uptake by enterocytes | cerivastatin [extracellular] <=> cerivastatin [cytosol] | several | - | - | 10976657
CRVSitr | cerivastatin [cytosol] <=> cerivastatin [endoplasmic reticulum] | several | - | - | -
CRVSM1hc: demethylation of cerivastatin to M1 in hepatocytes | 2 H+ + NADPH + O2 + SAH + cerivastatin => H2O2 + NADP+ + SAM + cerivastatin-M1 | endoplasmic reticulum | 1.14.14.1, 1.14.13.- | LOC112241748 or ENSOTSG00005016862 or ENSOTSG00005017587 or ENSOTSG00005020556 or ENSOTSG00005047781 or LOC112214885 or ENSOTSG00005047783 or LOC121841882 | 12433802, 9172950, 10976657, 20739906, 9804052, 11129127
CVM1GLUChc: glucuronidation of cerivastatin-M1 | UDP-glucuronate + cerivastatin-M1 => H+ + UDP + cerivastatin-M1-glucuronide | endoplasmic reticulum | 2.4.1.17 | ENSOTSG00005003083 or LOC112227989 or ugt5g1 or LOC121838783 or ENSOTSG00005010957 or LOC112264051 or LOC112263651 or ENSOTSG00005011233 or ENSOTSG00005012889 or ENSOTSG00005022059 or LOC112257733 or ENSOTSG00005023970 or ENSOTSG00005030364 or ENSOTSG00005037564 or ENSOTSG00005040731 or ENSOTSG00005040732 or ENSOTSG00005040734 or LOC112221769 or ENSOTSG00005043224 or ENSOTSG00005043225 or LOC112225202 or LOC112223797 or ENSOTSG00005046960 or ENSOTSG00005046961 or ENSOTSG00005046962 | 9172950, 11950779, 15801541
CRVSM1hr: beta-glucuronidase of cerivastatin-M1-glucuronide to M1 form | H2O + cerivastatin-M1-glucuronide => glucuronate + cerivastatin-M1 | endoplasmic reticulum | 3.2.1.31 | LOC112228241 or LOC112258347 | 9172950, 11950779, 15801541
CRVSM22hc: spontaneous conversion of glucuronide to cerivastatin-M22 in hepatocytes | SAM + cerivastatin-M1-glucuronide => glucuronate + H+ + SAH + cerivastatin-M22 | endoplasmic reticulum | - | - | 9172950, 11950779, 15801541
CRVSM22itr | cerivastatin-M22 [endoplasmic reticulum] <=> cerivastatin-M22 [cytosol] | several | - | - | -
CRVSM1SPhc: de-lactonization of cerivastatin-M22 to cerivastatin-M1 in hepatocytes | H+ + H2O + SAH + cerivastatin-M22 => SAM + cerivastatin-M1 | cytosol | - | - | 9172950, 11950779, 15801541
CRVSM23hr: beta-glucuronidase of cerivastatin-M23-glucuronide to M23 form | H2O + cerivastatin-M23-glucuronide => glucuronate + cerivastatin-M23 | endoplasmic reticulum | 3.2.1.31 | LOC112228241 or LOC112258347 | 9172950, 11950779, 15801541
CVM23GLUChc: glucuronidation of cerivastatin-M23 | UDP-glucuronate + cerivastatin-M23 => H+ + UDP + cerivastatin-M23-glucuronide | endoplasmic reticulum | 2.4.1.17 | ENSOTSG00005003083 or LOC112227989 or ugt5g1 or LOC121838783 or ENSOTSG00005010957 or LOC112264051 or LOC112263651 or ENSOTSG00005011233 or ENSOTSG00005012889 or ENSOTSG00005022059 or LOC112257733 or ENSOTSG00005023970 or ENSOTSG00005030364 or ENSOTSG00005037564 or ENSOTSG00005040731 or ENSOTSG00005040732 or ENSOTSG00005040734 or LOC112221769 or ENSOTSG00005043224 or ENSOTSG00005043225 or LOC112225202 or LOC112223797 or ENSOTSG00005046960 or ENSOTSG00005046961 or ENSOTSG00005046962 | 9172950, 11950779, 15801541
CRVSM31hc: spontaneous conversion of glucuronide to cerivastatin-M31 in hepatocytes | SAM + cerivastatin-M23-glucuronide => glucuronate + H+ + SAH + cerivastatin-M31 | endoplasmic reticulum | - | - | 9172950, 11950779, 15801541
CSAtd: uptake of cyclosporine by the enterocytes | cyclosporine [extracellular] <=> cyclosporine [cytosol] | several | - | - | 1540489
CSAtu: efflux of cyclosporine by P-gp from the enterocytes into lumen | ATP [cytosol] + H2O [cytosol] + cyclosporine [cytosol] => ADP [cytosol] + H+ [cytosol] + Pi [cytosol] + cyclosporine [extracellular] | several | 3.6.3.44 | LOC112225560 | 20103563
CSAitr | cyclosporine [cytosol] <=> cyclosporine [endoplasmic reticulum] | several | - | - | -
DHGLZABCt: excretion of dehydro-gliclazide into bile | ATP [cytosol] + H2O [cytosol] + dehydro-gliclazide [cytosol] => ADP [cytosol] + H+ [cytosol] + Pi [cytosol] + dehydro-gliclazide [extracellular] | several | - | - | 1794262
DHGLZtev: excretion of dehydro-gliclazide into hepatic vein | dehydro-gliclazide [cytosol] <=> dehydro-gliclazide [extracellular] | several | - | - | 8825191
DHGLZhc: dehydrogenation of gliclazide to dehydro-gliclazide in hepatocytes | NADP+ + Gliclazide => H+ + NADPH + dehydro-gliclazide | cytosol | - | - | 8825191
EPOXTAChr: formation of epoxy derivative of tacrolimus in hepatocytes | 3 H+ + O2 + 3 SAH + Tacrolimus => 3 SAM + 31-O-Desmethyl,19-Hydroxy,37, 39-Epoxy-tacrolimus | endoplasmic reticulum | - | - | 12190331, 7536652, 17965516, 16501005
GLZABCteb: excretion of gliclazide into bile | ATP [cytosol] + H2O [cytosol] + Gliclazide [cytosol] => ADP [cytosol] + H+ [cytosol] + Pi [cytosol] + Gliclazide [extracellular] | several | - | - | 1794262
GLZtd: uptake of gliclazide into enterocytes | Gliclazide [extracellular] <=> Gliclazide [cytosol] | several | - | - | 18844675, 1794262
GLZitr | Gliclazide [cytosol] <=> Gliclazide [endoplasmic reticulum] | several | - | - | -
LVACLAChep: reconversion of open acid form to lactone form of lovastatin | ATP + lovastatin-hydroxyacid form => AMP + PPi + lovastatin lactone form | cytosol | - | - | 11560866, 7905377, 11950779
LVSTACIDhep: conversion of pro-durg lovastatin to active hydroxyacid form in hepatocytes | H2O + lovastatin lactone form => H+ + lovastatin-hydroxyacid form | cytosol | 3.1.1.2 | LOC112225380 | 9929499, 15772423, 1929403
LVSTACIDtu: efflux of lovastatin acid by P-gp from the enterocytes into lumen | ATP [cytosol] + H2O [cytosol] + lovastatin-hydroxyacid form [cytosol] => ADP [cytosol] + H+ [cytosol] + Pi [cytosol] + lovastatin-hydroxyacid form [extracellular] | several | 3.6.3.44 | LOC112225560 | 20103563
LVSTACIDitr | lovastatin-hydroxyacid form [cytosol] <=> lovastatin-hydroxyacid form [endoplasmic reticulum] | several | - | - | -
LVSTACOXD6Hhep: hydroxylation of lovastatin-hydroxyacid form to 6-beta-hydroxy-lovastatin-acid form | H+ + NADPH + O2 + lovastatin-hydroxyacid form => H2O + NADP+ + 6'-beta-hydroxy-lovastatin-acid form | endoplasmic reticulum | 1.14.13.-, 1.14.14.1 | LOC112241748 or ENSOTSG00005016862 or ENSOTSG00005017587 or ENSOTSG00005020556 or ENSOTSG00005047781 or LOC112214885 or ENSOTSG00005047783 or LOC121841882 | 15998357
LVSTACOXD6MEhep: hydroxylation of lovastatin-hydroxyacid form to 6-beta-hydroxy-lovastatin-acid form | H+ + NADPH + O2 + lovastatin-hydroxyacid form => 2 H2O + NADP+ + 6'-exomethylene-lovastatin-acid form | endoplasmic reticulum | 1.14.13.-, 1.14.14.1 | LOC112241748 or ENSOTSG00005016862 or ENSOTSG00005017587 or ENSOTSG00005020556 or ENSOTSG00005047781 or LOC112214885 or ENSOTSG00005047783 or LOC121841882 | 15998357
LVSTPGPtu: efflux of lovastatin lactone by P-gp from the enterocytes into lumen | ATP [cytosol] + H2O [cytosol] + lovastatin lactone form [cytosol] => ADP [cytosol] + H+ [cytosol] + Pi [cytosol] + lovastatin lactone form [extracellular] | several | 3.6.3.44 | LOC112225560 | 20103563
LVSTtu: uptake of lovastatin by enterocytes | lovastatin lactone form [extracellular] <=> lovastatin lactone form [cytosol] | several | - | - | 16714062
LVSTitr | lovastatin lactone form [cytosol] <=> lovastatin lactone form [endoplasmic reticulum] | several | - | - | -
LVSTOXD3Hhep: oxidation of lovastatin to 3-hydroxy-lovastatin in hepatocytes | H+ + NADPH + O2 + lovastatin lactone form => H2O + NADP+ + 3''-hydroxy-lovastatin lactone form | endoplasmic reticulum | 1.14.13.-, 1.14.14.1 | LOC112241748 or ENSOTSG00005016862 or ENSOTSG00005017587 or ENSOTSG00005020556 or ENSOTSG00005047781 or LOC112214885 or ENSOTSG00005047783 or LOC121841882 | 1929403, 15998357, 11029845
3HLVSTitr | 3''-hydroxy-lovastatin lactone form [endoplasmic reticulum] <=> 3''-hydroxy-lovastatin lactone form [cytosol] | several | - | - | -
LVSTOXD6Hhep: oxidation of lovastatin to 6-beta-hydroxy-lovastatin in hepatocytes | H+ + NADPH + O2 + lovastatin lactone form => H2O + NADP+ + 6'-beta-hydroxy-lovastatin lactone form | endoplasmic reticulum | 1.14.13.-, 1.14.14.1 | LOC112241748 or ENSOTSG00005016862 or ENSOTSG00005017587 or ENSOTSG00005020556 or ENSOTSG00005047781 or LOC112214885 or ENSOTSG00005047783 or LOC121841882 | 1929403, 15998357, 11029845
LVSTOXD6METhep: oxidation of lovastatin to 6-exomethylene-lovastatin in hepatocytes | H+ + NADPH + O2 + lovastatin lactone form => 2 H2O + NADP+ + 6'-exomethylene-lovastatin lactone form | endoplasmic reticulum | 1.14.13.-, 1.14.14.1 | LOC112241748 or ENSOTSG00005016862 or ENSOTSG00005017587 or ENSOTSG00005020556 or ENSOTSG00005047781 or LOC112214885 or ENSOTSG00005047783 or LOC121841882 | 1929403, 15998357, 11029845
MDZGLCtev: efflux of midazolam-glucuronide into hepatic vein | Midazolam-glucuronide [cytosol] <=> Midazolam-glucuronide [extracellular] | several | - | - | 18256203, 7199324
MDZtd: uptake of midazolam by enterocytes | Midazolam [extracellular] <=> Midazolam [cytosol] | several | - | - | 17498391
MDZtu: efflux of midazolam by P-gp from the enterocytes into lumen | ATP [cytosol] + H2O [cytosol] + Midazolam [cytosol] => ADP [cytosol] + H+ [cytosol] + Pi [cytosol] + Midazolam [extracellular] | several | 3.6.3.44 | LOC112225560 | 12751631
MDZitr | Midazolam [cytosol] <=> Midazolam [endoplasmic reticulum] | several | - | - | -
MDZGLChr | UDP-glucuronate + Midazolam => UDP + Midazolam-glucuronide | endoplasmic reticulum | - | - | -
MDZGLCitr | Midazolam-glucuronide [endoplasmic reticulum] <=> Midazolam-glucuronide [cytosol] | several | - | - | -
SMVACIDATPteb: efflux of simvastatin dihydroxy acid form into bile | ATP [cytosol] + H2O [cytosol] + simvastatin dihydroxy acid form [cytosol] => ADP [cytosol] + H+ [cytosol] + Pi [cytosol] + simvastatin dihydroxy acid form [extracellular] | several | - | LOC112225560 | 19482594, 16321621, 15497697
SMVACIDtev: efflux of simvastatin dihydroxy acid form into hepatic vein | simvastatin dihydroxy acid form [cytosol] <=> simvastatin dihydroxy acid form [extracellular] | several | - | - | 1971563
SMVACIDhep: beta-glucuronidation of simvastatin-acyl-glucuronide to simvastatin dihydroxy acid form | H2O + simvastatin-acyl-glucuronide => glucuronate + H+ + simvastatin dihydroxy acid form | endoplasmic reticulum | 3.2.1.31 | LOC112228241 or LOC112258347 | 11950779
SMVGLUChep: glucuronidation of the open acid form of simvastatin | UDP-glucuronate + simvastatin dihydroxy acid form => UDP + simvastatin-acyl-glucuronide | endoplasmic reticulum | 2.4.1.17 | ENSOTSG00005003083 or LOC112227989 or ugt5g1 or LOC121838783 or ENSOTSG00005010957 or LOC112264051 or LOC112263651 or ENSOTSG00005011233 or ENSOTSG00005012889 or ENSOTSG00005022059 or LOC112257733 or ENSOTSG00005023970 or ENSOTSG00005030364 or ENSOTSG00005037564 or ENSOTSG00005040731 or ENSOTSG00005040732 or ENSOTSG00005040734 or LOC112221769 or ENSOTSG00005043224 or ENSOTSG00005043225 or LOC112225202 or LOC112223797 or ENSOTSG00005046960 or ENSOTSG00005046961 or ENSOTSG00005046962 | 11950779
SMVGLUCLAChep: spontaneous conversion of glucuronide to lactone form of simvastatin | simvastatin-acyl-glucuronide => glucuronate + simvastatin lactone form | endoplasmic reticulum | - | - | 11950779
SMVitr | simvastatin lactone form [cytosol] <=> simvastatin lactone form [endoplasmic reticulum] | several | - | - | -
SMVACIDitr | simvastatin dihydroxy acid form [cytosol] <=> simvastatin dihydroxy acid form [endoplasmic reticulum] | several | - | - | -
SMVtu: efflux of simvastatin by P-gp from the enterocytes into lumen | ATP [cytosol] + H2O [cytosol] + simvastatin lactone form [cytosol] => ADP [cytosol] + H+ [cytosol] + Pi [cytosol] + simvastatin lactone form [extracellular] | several | 3.6.3.44 | LOC112225560 | 15616150
SMVtv: uptake of simvastatin by enterocytes | simvastatin lactone form [extracellular] <=> simvastatin lactone form [cytosol] | several | - | - | 16714062
SMVHYDROhep: conversion of simvastatin pro-drug to active form | H2O + simvastatin lactone form => H+ + simvastatin dihydroxy acid form | cytosol | 3.1.1.2 | LOC112225380 | 1976071, 9321523, 1971563, 11950779
SMVLAChep: conversion of open acid form to lactone form of simvastatin | ATP + simvastatin dihydroxy acid form => AMP + PPi + simvastatin lactone form | cytosol | - | - | 11950779
TACRDtsc: uptake of tacrolimus by enterocytes | Tacrolimus [extracellular] <=> Tacrolimus [cytosol] | several | - | - | 12676880
TACRtu: efflux of tacrolimus into intestinal lumen by P-gp | ATP [cytosol] + H2O [cytosol] + Tacrolimus [cytosol] => ADP [cytosol] + H+ [cytosol] + Pi [cytosol] + Tacrolimus [extracellular] | several | - | LOC112225560 | 12190331, 12676880
TACRitr | Tacrolimus [cytosol] <=> Tacrolimus [endoplasmic reticulum] | several | - | - | -